L-alanine degradation via dehydrogenase pathway in Baia soyae

Class: Amino-acid degradation. Proteins placed by automatic annotation (unreviewed entries).

Sub-pathway: NH(3) and pyruvate from L-alanine
Step 1 of 1: alanine dehydrogenase (EC 1.4.1.1). Genes: EDD57_105103 (A0A4R2RYU6)
  L-alanine + NAD(+) + H2O = pyruvate + NH4(+) + NADH + H(+) [RHEA:18405]
